Organism: Clarias magur. Proteins placed by automatic annotation (unreviewed entries).

Sub-pathway: (R)-mevalonate from acetyl-CoA
Step 2 of 3: hydroxymethylglutaryl-CoA synthase (EC 2.3.3.10). Genes: map3k1 (DAT39_008337, A0A8J4X4V2)
  acetoacetyl-CoA + acetyl-CoA + H2O = (3S)-3-hydroxy-3-methylglutaryl-CoA + CoA + H(+) [RHEA:10188]
Step 3 of 3: hydroxymethylglutaryl-CoA reductase (NADPH) (EC 1.1.1.34). Genes: hmgcrb (DAT39_007293, A0A8J4UP15), hmgr (DAT39_013518, A0A8J4XD06)
  (R)-mevalonate + 2 NADP(+) + CoA = (3S)-3-hydroxy-3-methylglutaryl-CoA + 2 NADPH + 2 H(+) [RHEA:15989]

Pathway: (R)-mevalonate biosynthesis (metabolic intermediate biosynthesis) in Clarias magur.
